Gluconeogenesis in Salinihabitans flavidus

Class: Carbohydrate biosynthesis. Proteins placed by automatic annotation (unreviewed entries).

Member: glucose-6-phosphate isomerase (EC 5.3.1.9). Genes: pgi (SAMN04490248_11745, A0A1H8TXB9)
  alpha-D-glucose 6-phosphate = beta-D-fructose 6-phosphate [RHEA:11816]
Member: triose-phosphate isomerase (EC 5.3.1.1). Genes: tpiA (SAMN04490248_11935, A0A1H8UCL6)
  D-glyceraldehyde 3-phosphate = dihydroxyacetone phosphate [RHEA:18585]
Member: phosphoenolpyruvate carboxykinase (ATP) (EC 4.1.1.49). Genes: pckA (SAMN04490248_11482, A0A1H8T735)
  oxaloacetate + ATP = phosphoenolpyruvate + ADP + CO2 [RHEA:18617]
Member: pyruvate carboxylase (EC 6.4.1.1). Genes: SAMN04490248_1302 (A0A1H8VJ46)
  hydrogencarbonate + pyruvate + ATP = oxaloacetate + ADP + phosphate + H(+) [RHEA:20844]
